# Aminoacyl-tRNA biosynthesis - Candidatus Sulfidibacterium hydrothermale
KEGG pathway shyr00970
Organism: Candidatus Sulfidibacterium hydrothermale (Prokaryotes > Bacteria > Bacteroidota > Sulfidibacterium)
Derived from the reference map by orthology, which does not show that the pathway is active here.
Class: Genetic Information Processing > Translation

## Reactions
* L-Tyrosine => L-Tyrosyl-tRNA(Tyr). ATP + L-Tyrosine + tRNA(Tyr) <=> AMP + Diphosphate + L-Tyrosyl-tRNA(Tyr) (R02918, EC 6.1.1.1). Catalysed by tyrosyl-tRNA synthetase: tyrS (LA303_01190).
* L-Alanine => L-Alanyl-tRNA. ATP + L-Alanine + tRNA(Ala) <=> AMP + Diphosphate + L-Alanyl-tRNA (R03038, EC 6.1.1.7). Catalysed by alanyl-tRNA synthetase: alaS (LA303_05695).
* L-Arginine => L-Arginyl-tRNA(Arg). ATP + L-Arginine + tRNA(Arg) <=> AMP + Diphosphate + L-Arginyl-tRNA(Arg) (R03646, EC 6.1.1.19). Catalysed by arginyl-tRNA synthetase: argS (LA303_09120).
* L-Asparagine => L-Asparaginyl-tRNA(Asn). ATP + L-Asparagine + tRNA(Asn) <=> AMP + Diphosphate + L-Asparaginyl-tRNA(Asn) (R03648, EC 6.1.1.22). Catalysed by asparaginyl-tRNA synthetase: asnS (LA303_02530).
* L-Cysteine => L-Cysteinyl-tRNA(Cys). ATP + L-Cysteine + tRNA(Cys) <=> AMP + Diphosphate + L-Cysteinyl-tRNA(Cys) (R03650, EC 6.1.1.16). Catalysed by cysteinyl-tRNA synthetase: cysS (LA303_01090); cysteinyl-tRNA synthetase, unknown class: LA303_05840.
* L-Glutamine => Glutaminyl-tRNA. ATP + L-Glutamine + tRNA(Gln) <=> AMP + Diphosphate + Glutaminyl-tRNA (R03652, EC 6.1.1.18). Catalysed by glutaminyl-tRNA synthetase: LA303_00235.
* Glycine => Glycyl-tRNA(Gly). ATP + Glycine + tRNA(Gly) <=> AMP + Diphosphate + Glycyl-tRNA(Gly) (R03654, EC 6.1.1.14). Catalysed by glycyl-tRNA synthetase: LA303_01120.
* L-Histidine => L-Histidyl-tRNA(His). ATP + L-Histidine + tRNA(His) <=> AMP + Diphosphate + L-Histidyl-tRNA(His) (R03655, EC 6.1.1.21). Catalysed by histidyl-tRNA synthetase: hisS (LA303_03380).
* L-Isoleucine => L-Isoleucyl-tRNA(Ile). ATP + L-Isoleucine + tRNA(Ile) <=> AMP + Diphosphate + L-Isoleucyl-tRNA(Ile) (R03656, EC 6.1.1.5). Catalysed by isoleucyl-tRNA synthetase: ileS (LA303_12910).
* L-Leucine => L-Leucyl-tRNA. ATP + L-Leucine + tRNA(Leu) <=> AMP + Diphosphate + L-Leucyl-tRNA (R03657, EC 6.1.1.4). Catalysed by leucyl-tRNA synthetase: leuS (LA303_12135).
* L-Lysine => L-Lysyl-tRNA. ATP + L-Lysine + tRNA(Lys) <=> AMP + Diphosphate + L-Lysyl-tRNA (R03658, EC 6.1.1.6). Catalysed by lysyl-tRNA synthetase, class II: lysS (LA303_11730).
* L-Methionine => L-Methionyl-tRNA. ATP + L-Methionine + tRNA(Met) <=> AMP + Diphosphate + L-Methionyl-tRNA (R03659, EC 6.1.1.10). Catalysed by methionyl-tRNA synthetase: metG (LA303_01100).
* L-Methionyl-tRNA + 10-Formyltetrahydrofolate <=> Tetrahydrofolate + N-Formylmethionyl-tRNA (R03940, EC 2.1.2.9). Catalysed by methionyl-tRNA formyltransferase: fmt (LA303_08740).
* L-Phenylalanine => L-Phenylalanyl-tRNA(Phe). ATP + L-Phenylalanine + tRNA(Phe) <=> AMP + Diphosphate + L-Phenylalanyl-tRNA(Phe) (R03660, EC 6.1.1.20). Catalysed by phenylalanyl-tRNA synthetase alpha chain: pheS (LA303_02015); phenylalanyl-tRNA synthetase beta chain: pheT (LA303_11120).
* L-Proline => L-Prolyl-tRNA(Pro). ATP + L-Proline + tRNA(Pro) <=> AMP + Diphosphate + L-Prolyl-tRNA(Pro) (R03661, EC 6.1.1.15). Catalysed by prolyl-tRNA synthetase: proS (LA303_11760).
* L-Serine => L-Seryl-tRNA(Ser). ATP + L-Serine + tRNA(Ser) <=> AMP + Diphosphate + L-Seryl-tRNA(Ser) (R03662, EC 6.1.1.11). Catalysed by seryl-tRNA synthetase: serS (LA303_02770).
* L-Threonine => L-Threonyl-tRNA(Thr). ATP + L-Threonine + tRNA(Thr) <=> AMP + Diphosphate + L-Threonyl-tRNA(Thr) (R03663, EC 6.1.1.3). Catalysed by threonyl-tRNA synthetase: thrS (LA303_08570).
* L-Tryptophan => L-Tryptophanyl-tRNA(Trp). ATP + L-Tryptophan + tRNA(Trp) <=> AMP + Diphosphate + L-Tryptophanyl-tRNA(Trp) (R03664, EC 6.1.1.2). Catalysed by tryptophanyl-tRNA synthetase: trpS (LA303_00550).
* L-Valine => L-Valyl-tRNA(Val). ATP + L-Valine + tRNA(Val) <=> AMP + Diphosphate + L-Valyl-tRNA(Val) (R03665, EC 6.1.1.9). Catalysed by valyl-tRNA synthetase: LA303_03025.
* L-Aspartate => L-Aspartyl-tRNA(Asp). tRNA(Asp) + L-Aspartate + ATP <=> L-Aspartyl-tRNA(Asp) + Diphosphate + AMP (R05577, EC 6.1.1.12). Catalysed by aspartyl-tRNA synthetase: aspS (LA303_01095).
* L-Glutamate => L-Glutamyl-tRNA(Glu). tRNA(Glu) + L-Glutamate + ATP <=> L-Glutamyl-tRNA(Glu) + Diphosphate + AMP (R05578, EC 6.1.1.17). Catalysed by glutamyl-tRNA synthetase: gltX (LA303_12265).
* L-Serine => L-Seryl-tRNA(Sec). ATP + L-Serine + tRNA(Sec) <=> AMP + Diphosphate + L-Seryl-tRNA(Sec) (R08218, EC 6.1.1.11). Catalysed by seryl-tRNA synthetase: serS.

## Other genes on the map
* LA303_00865: tRNA-Ala [K14218]
* LA303_09785: tRNA-Ala [K14218]
* LA303_10690: tRNA-Ala [K14218]
* LA303_11430: tRNA-Ala [K14218]
* LA303_02085: tRNA-Arg [K14219]
* LA303_07470: tRNA-Arg [K14219]
* LA303_09645: tRNA-Arg [K14219]
* LA303_11560: tRNA-Arg [K14219]
* LA303_12370: tRNA-Asn [K14220]
* LA303_06980: tRNA-Asp [K14221]
* LA303_12335: tRNA-Cys [K14222]
* LA303_01545: tRNA-Gln [K14223]
* LA303_12070: tRNA-Gln [K14223]
* LA303_08690: tRNA-Glu [K14224]
* LA303_04425: tRNA-Gly [K14225]
* LA303_05210: tRNA-Gly [K14225]
* LA303_11020: tRNA-Gly [K14225]
* LA303_08315: tRNA-His [K14226]
* LA303_09790: tRNA-Ile [K14227]
* LA303_11435: tRNA-Ile [K14227]
* LA303_04420: tRNA-Leu [K14228]
* LA303_07350: tRNA-Leu [K14228]
* LA303_07355: tRNA-Leu [K14228]
* LA303_11705: tRNA-Leu [K14228]
* LA303_12525: tRNA-Leu [K14228]
* LA303_02460: tRNA-Lys [K14229]
* LA303_03980: tRNA-Lys [K14229]
* LA303_00295: tRNA-Ile [K14230]
* LA303_04180: tRNA-Met [K14230]
* LA303_11235: tRNA-Met [K14230]
* LA303_02520: tRNA-Phe [K14231]
* LA303_00105: tRNA-Pro [K14232]
* LA303_04265: tRNA-Pro [K14232]
* LA303_10695: tRNA-Pro [K14232]
* LA303_00255: tRNA-Ser [K14233]
* LA303_04260: tRNA-Ser [K14233]
* LA303_07625: tRNA-Ser [K14233]
* LA303_13115: tRNA-Ser [K14233]
* LA303_05205: tRNA-Thr [K14234]
* LA303_05220: tRNA-Thr [K14234]
* LA303_12575: tRNA-Thr [K14234]
* LA303_05195: tRNA-Trp [K14235]
* LA303_05215: tRNA-Tyr [K14236]
* LA303_05245: tRNA-Val [K14237]
* LA303_05250: tRNA-Val [K14237]
* LA303_07000: tRNA-Val [K14237]
